L-methionine biosynthesis via de novo pathway in Boudabousia tangfeifanii

Class: Amino-acid biosynthesis. Proteins placed by automatic annotation (unreviewed entries).

Sub-pathway: L-homoserine from L-aspartate
Step 1 of 3: aspartate kinase (EC 2.7.2.4). Genes: BK816_00660 (A0A1D9MI61)
  L-aspartate + ATP = 4-phospho-L-aspartate + ADP [RHEA:23776]
Step 2 of 3: aspartate-semialdehyde dehydrogenase (EC 1.2.1.11). Genes: asd (BK816_01290, A0A1D9MIJ2)
  L-aspartate 4-semialdehyde + phosphate + NADP(+) = 4-phospho-L-aspartate + NADPH + H(+) [RHEA:24284]
Step 3 of 3: homoserine dehydrogenase (EC 1.1.1.3). Genes: BK816_00665 (A0A1D9MIF2)
  L-homoserine + NAD(+) = L-aspartate 4-semialdehyde + NADH + H(+) [RHEA:15757]
  L-homoserine + NADP(+) = L-aspartate 4-semialdehyde + NADPH + H(+) [RHEA:15761]

Sub-pathway: L-methionine from L-homocysteine (MetE route)
Step 1 of 1: 5-methyltetrahydropteroyltriglutamate--homocysteine S-methyltransferase (EC 2.1.1.14). Genes: metE (BK816_06520, A0A1D9MKZ6)
  5-methyltetrahydropteroyltri-L-glutamate + L-homocysteine = tetrahydropteroyltri-L-glutamate + L-methionine [RHEA:21196]

Sub-pathway: O-acetyl-L-homoserine from L-homoserine
Step 1 of 1: homoserine O-acetyltransferase (EC 2.3.1.31). Genes: metXA (BK816_04860, A0A1D9MK69)
  L-homoserine + acetyl-CoA = O-acetyl-L-homoserine + CoA [RHEA:13701]
